Fatty acid biosynthesis in Brucella suis 1330

Class: Lipid metabolism. Proteins placed by automatic annotation (unreviewed entries).

Member: enoyl-[acyl-carrier-protein] reductase (NADH) (EC 1.3.1.9). Genes: fabI-2 (BS1330_I2165, A0A0H3G604), fabI-1 (BS1330_I0421, A0A0H3GA76)
  a 2,3-saturated acyl-[ACP] + NAD(+) = a (2E)-enoyl-[ACP] + NADH + H(+) [RHEA:10240]
Member: 3-oxoacyl-[acyl-carrier-protein] reductase (EC 1.1.1.100). Genes: fabG (BS1330_I0459, A0A0H3G648)
  a (3R)-hydroxyacyl-[ACP] + NADP(+) = a 3-oxoacyl-[ACP] + NADPH + H(+) [RHEA:17397]
Member: beta-ketoacyl-[acyl-carrier-protein] synthase I (EC 2.3.1.41); beta-ketoacyl-[acyl-carrier-protein] synthase II (EC 2.3.1.179). Genes: fabF (BS1330_I0462, A0A0H3GAA3)
  a fatty acyl-[ACP] + malonyl-[ACP] + H(+) = a 3-oxoacyl-[ACP] + holo-[ACP] + CO2 [RHEA:22836]
  (9Z)-hexadecenoyl-[ACP] + malonyl-[ACP] + H(+) = 3-oxo-(11Z)-octadecenoyl-[ACP] + holo-[ACP] + CO2 [RHEA:55040]
Other members. Genes: accB (BS1330_I0903, A0A0H3G773)
